Organism: Sarcophilus harrisii. Proteins placed by automatic annotation (unreviewed entries).

Member: trimethyllysine dioxygenase (EC 1.14.11.8). Genes: TMLHE (G3VRL1)
  N(6),N(6),N(6)-trimethyl-L-lysine + 2-oxoglutarate + O2 = (3S)-3-hydroxy-N(6),N(6),N(6)-trimethyl-L-lysine + succinate + CO2 [RHEA:14181]
Member: gamma-butyrobetaine dioxygenase (EC 1.14.11.1). Genes: BBOX1 (G3WD89)
  4-(trimethylamino)butanoate + 2-oxoglutarate + O2 = carnitine + succinate + CO2 [RHEA:24028]

Pathway: carnitine biosynthesis (amine and polyamine biosynthesis) in Sarcophilus harrisii.
